Organism: Zoysia japonica ssp. nagirizaki
Source: MapMan bin assignment (PLAZA 5.0)

Genes assigned to this bin (2):
- Zjn_sc00028.1.g02860.1.sm.mk
- Zjn_sc00031.1.g01020.1.sm.mk

MapMan bin: Protein homeostasis > ubiquitin-proteasome system > ubiquitin-fold protein conjugation > HUB conjugation > ubiquitin-fold protein (HUB)
Identifier: 19.2.2.4.1
Parent bin: Protein homeostasis > ubiquitin-proteasome system > ubiquitin-fold protein conjugation > HUB conjugation
